Phosphatidylglycerol biosynthesis in Acinetobacter indicus CIP 110367

Class: Phospholipid metabolism. Proteins placed by automatic annotation (unreviewed entries).

Sub-pathway: phosphatidylglycerol from CDP-diacylglycerol
Step 2 of 2: phosphatidylglycerophosphatase (EC 3.1.3.27). Genes: P253_02696 (V2U9R2)
  a 1,2-diacyl-sn-glycero-3-phospho-(1'-sn-glycero-3'-phosphate) + H2O = a 1,2-diacyl-sn-glycero-3-phospho-(1'-sn-glycerol) + phosphate [RHEA:33751]
